UDP-N-acetyl-alpha-D-glucosamine biosynthesis in Citrobacter rodentium ICC168

Class: Nucleotide-sugar biosynthesis. Proteins placed by automatic annotation (unreviewed entries).

Sub-pathway: UDP-N-acetyl-alpha-D-glucosamine from N-acetyl-alpha-D-glucosamine 1-phosphate
Step 1 of 1: UDP-N-acetylglucosamine diphosphorylase (EC 2.7.7.23); glucosamine-1-phosphate N-acetyltransferase (EC 2.3.1.157). Genes: glmU (ROD_40101, D2THA8)
  N-acetyl-alpha-D-glucosamine 1-phosphate + UTP + H(+) = UDP-N-acetyl-alpha-D-glucosamine + diphosphate [RHEA:13509]
  alpha-D-glucosamine 1-phosphate + acetyl-CoA = N-acetyl-alpha-D-glucosamine 1-phosphate + CoA + H(+) [RHEA:13725]
